Lipoprotein biosynthesis (signal peptide cleavage) in Phaeocystidibacter marisrubri

Class: Protein modification. Proteins placed by automatic annotation (unreviewed entries).

Other members. Genes: lspA (F8C82_13120, A0A6L3ZG03)
